Organism: Portunus trituberculatus. Proteins placed by automatic annotation (unreviewed entries).

Member: diacylglycerol O-acyltransferase (EC 2.3.1.20); retinol O-fatty-acyltransferase (EC 2.3.1.76). Genes: A0A4Y1NA03
  an acyl-CoA + a 1,2-diacyl-sn-glycerol = a triacyl-sn-glycerol + CoA [RHEA:10868]
  all-trans-retinol + hexadecanoyl-CoA = all-trans-retinyl hexadecanoate + CoA [RHEA:38175]
  1,2-di-(9Z-octadecenoyl)-sn-glycerol + (9Z)-octadecenoyl-CoA = 1,2,3-tri-(9Z-octadecenoyl)-glycerol + CoA [RHEA:38219]
  2-(9Z-octadecenoyl)-glycerol + (9Z)-octadecenoyl-CoA = 1,2-di-(9Z-octadecenoyl)-sn-glycerol + CoA [RHEA:37911]
  1-(9Z-octadecenoyl)-glycerol + (9Z)-octadecenoyl-CoA = 1,2-di-(9Z-octadecenoyl)-glycerol + CoA [RHEA:37915]
  1,3-di-(9Z-octadecenoyl)-glycerol + (9Z)-octadecenoyl-CoA = 1,2,3-tri-(9Z-octadecenoyl)-glycerol + CoA [RHEA:38435]
  1-O-(9Z-octadecyl)-3-(9Z-octadecenoyl)-glycerol + (9Z)-octadecenoyl-CoA = 1-O-(9Z-octadecenyl)-2,3-di-(9Z-octadecenoyl)glycerol + CoA [RHEA:55344]
  2,3-di-(9Z)-octadecenoyl-sn-glycerol + (9Z)-octadecenoyl-CoA = 1,2,3-tri-(9Z-octadecenoyl)-glycerol + CoA [RHEA:38439]
  hexadecane-1,2-diol + hexadecanoyl-CoA = 2-hydroxyhexadecyl hexadecanoate + CoA [RHEA:38171]
  13-cis-retinol + hexadecanoyl-CoA = 13-cis-retinyl hexadecanoate + CoA [RHEA:55296]
  hexadecane-1,2-diol + 2 hexadecanoyl-CoA = 1,2-O,O-dihexadecanoyl-1,2-hexadecanediol + 2 CoA [RHEA:38211]
  2-(9Z-octadecenoyl)-glycerol + hexadecanoyl-CoA = 1-hexadecanoyl-2-(9Z-octadecenoyl)-sn-glycerol + CoA [RHEA:38071]
  hexadecan-1-ol + hexadecanoyl-CoA = hexadecyl hexadecanoate + CoA [RHEA:38167]
  1,2-di-(9Z-octadecenoyl)-glycerol + (9Z)-octadecenoate + H(+) = 1,2,3-tri-(9Z-octadecenoyl)-glycerol + H2O [RHEA:38379]
  1-O-(9Z-octadecenyl)-glycerol + (9Z)-octadecenoyl-CoA = 1-O-(9Z-octadecyl)-3-(9Z-octadecenoyl)-glycerol + CoA [RHEA:55340]
  all-trans-retinol + an acyl-CoA = an all-trans-retinyl ester + CoA [RHEA:11488]
  1,2-di-(9Z-octadecenoyl)-sn-glycerol + hexadecanoyl-CoA = 1,2-di-(9Z)-octadecenoyl-3-hexadecanoyl-sn-glycerol + CoA [RHEA:38163]
  1-octadecanoyl-2-(5Z,8Z,11Z,14Z-eicosatetraenoyl)-sn-glycerol + (9Z)-octadecenoyl-CoA = 1-octadecanoyl-2-(5Z,8Z,11Z,14Z)-eicosatetraenoyl-3-(9Z)-octadecenoyl-sn-glycerol + CoA [RHEA:38307]

Pathway: glycerolipid metabolism (lipid metabolism) in Portunus trituberculatus.
